Organism: Chlamydomonas reinhardtii
Source: MapMan bin assignment (MapMan 3, JGI v5.5)

Genes assigned to this bin (1):
- CHLRE_16g665364v5 (uncharacterized protein)

Further genes annotated to more specific terms (3):
CHLRE_03g184450v5, CHLRE_06g296200v5, CHLRE_09g403950v5

MapMan bin: glycolysis > cytosolic branch > phosphoenolpyruvate carboxykinase (PEPCK);signalling > calcium;protein > postranslational modification
Parent bin: glycolysis > cytosolic branch > phosphoenolpyruvate carboxykinase (PEPCK);signalling > calcium;protein
Child terms with annotated genes: glycolysis > cytosolic branch > phosphoenolpyruvate carboxykinase (PEPCK);signalling > calcium;protein > postranslational modification > kinase;protein (3)
